Pathway: Integrated stress response (ISR) signaling pathway - Clostridium sporogenes
KEGG pathway cld04156
Organism: Clostridium sporogenes (Prokaryotes > Bacteria > Clostridia > Clostridium)
The steps and any description are KEGG's general ones. This genome's genes are matched to them by orthology.
Class: Cellular Processes > Cell growth and death

## Genes
- htpG (CLSPO_c19910): chaperone protein HtpG [K04079]
- trnM1 (CLSPO_c00110): tRNA-Met [K14230]
- trnM2 (CLSPO_c36880): tRNA-Met [K14230]
- trnM3 (CLSPO_c37050): tRNA-Met [K14230]
- trnM4 (CLSPO_c37060): tRNA-Met [K14230]
- trnM5 (CLSPO_c37070): tRNA-Met [K14230]
- trnM6 (CLSPO_c37090): tRNA-Met [K14230]
- trnM7 (CLSPO_c37100): tRNA-Met [K14230]
- dnaK (CLSPO_c30500): chaperone protein DnaK [K04043]
- groL (CLSPO_c34180): 60 kDa chaperonin [K04077; EC 5.6.1.7]
